One subsystem of EMBL GEMs Sciscionella marina DSM 45152, a genome-scale metabolic model of Sciscionella marina DSM 45152: 4 reactions and 9 genes.
The model file names no subsystems; reactions are grouped by the subsystem or pathway that their identifiers have in BiGG, VMH, KEGG or MetaCyc, so a group may be only a fragment of its pathway.

1. Isobutyryl-CoA mutase, EC 5.4.99.13
   Butanoyl-CoA <-> Isobutyryl-CoA  (cytosol)
   Genes: WP_020495773.1 and WP_020496429.1

2. Inositol 2-dehydrogenase, EC 1.1.1.18
   Myo-Inositol + Nicotinamide adenine dinucleotide -> H+ + Nicotinamide adenine dinucleotide - reduced + 2-Inosose  (cytosol)
   Genes: WP_020494581.1 or WP_020499328.1 or WP_020499416.1

3. 3-oxoacid CoA-transferase (Succinyl-CoA: acetoacetate), EC 2.8.3.5
   Acetoacetate + Succinyl-CoA -> Acetoacetyl-CoA + Succinate  (cytosol)
   Genes: WP_020496499.1 or (WP_020495601.1 and WP_020495602.1)

4. Pyruvate,phosphate dikinase., EC 2.7.9.1
   ATP + Phosphate + Pyruvate -> AMP + H+ + Phosphoenolpyruvate + Diphosphate  (cytosol)
   Genes: WP_020501739.1

Genes: WP_020495773.1, WP_020496429.1, WP_020494581.1, WP_020499328.1, WP_020499416.1, WP_020496499.1, WP_020495601.1, WP_020495602.1, WP_020501739.1

Subsystem: Central Metabolism